Cyanoamino acid metabolism - Acetobacter vaccinii
KEGG pathway acek00460
Organism: Acetobacter vaccinii (Prokaryotes > Bacteria > Alphaproteobacteria > Acetobacter)
Projected from a reference pathway through KEGG orthologs, so not all of it need apply to this organism.
Only part of this genome's gene assignments is listed here.
Class: Metabolism > Metabolism of other amino acids

Reactions
* alpha-Aminopropiononitrile => Alanine. alpha-Aminopropiononitrile + 2 H2O <=> Alanine + Ammonia (R03542, EC 3.5.5.1). Catalysed by nitrilase: FLP30_07845.
* gamma-Amino-gamma-cyanobutanoate => Glutamate. gamma-Amino-gamma-cyanobutanoate + 2 H2O <=> Glutamate + Ammonia (R01887, EC 3.5.5.1). Catalysed by nitrilase: FLP30_07845.
* 3-Cyano-L-alanine => gamma-Glutamyl-beta-cyanoalanine. 3-Cyano-L-alanine + L-Glutamate <=> gamma-Glutamyl-beta-cyanoalanine + H2O (R03970, EC 2.3.2.2). Catalysed by gamma-glutamyltranspeptidase / glutathione hydrolase: ggt (FLP30_02515), FLP30_04070, FLP30_09715.
* 3-Aminopropiononitrile => gamma-Glutamyl-beta-aminopropiononitrile. 3-Aminopropiononitrile + L-Glutamate <=> gamma-Glutamyl-beta-aminopropiononitrile + H2O (R03971, EC 2.3.2.2). Catalysed by gamma-glutamyltranspeptidase / glutathione hydrolase: ggt, FLP30_04070, FLP30_09715.
* Glycine <=> L-Serine. 5,10-Methylenetetrahydrofolate + Glycine + H2O <=> Tetrahydrofolate + L-Serine (R00945, EC 2.1.2.1). Catalysed by glycine hydroxymethyltransferase: FLP30_08225.
